Methane metabolism - Loigolactobacillus backii
KEGG pathway lbt00680
Organism: Loigolactobacillus backii (Prokaryotes > Bacteria > Bacilli > Loigolactobacillus)
The steps and any description are KEGG's general ones. This genome's genes are matched to them by orthology.
Class: Metabolism > Energy metabolism

Methane is metabolized principally by methanotrophs and methanogens in the global carbon cycle. Methanotrophs consume methane as the only source of carbon, while methanogens produce methane as a metabolic byproduct. Methylotrophs, which are microorganisms that can obtain energy for growth by oxidizing one-carbon compounds, such as methanol and methane, are situated between methanotrophs and methanogens. Methanogens can obtain energy for growth by converting a limited number of substrates to methane under anaerobic conditions. Three types of methanogenic pathways are known: CO2 to methane, methanol to methane, and acetate to methane. Methanogens use 2-mercaptoethanesulfonate (CoM; coenzyme M) as the terminal methyl carrier in methanogenesis and have four enzymes for CoM biosynthesis. Coenzyme B-Coenzyme M heterodisulfide reductase (Hdr), requiring for the final reaction steps of methanogenic pathway, is divided into two types: cytoplasmic HdrABC in most methanogens and membrane-bound HdrED in Methanosarcina species. In methanotrophs and methyltrophs methane is oxidized to form formaldehyde, which is at the diverging point for further oxidation to CO2 for energy source and assimilation for biosynthesis. There are three pathways that convert formaldehyde to C2 or C3 compounds: serine pathway, ribulose monophosphate pathway, and xylulose monophosphate pathway. The first two pathways are found in prokaryotes and the third is found in yeast. As a special case of methylotrophs, various amines can be used as carbon sources in trimethylamine metabolism.

Serine biosynthesis, glycerate-3P => serine (module M00020, partly present)
1. 3-Phospho-D-glycerate => 3-Phosphonooxypyruvate. 3-Phospho-D-glycerate + NAD+ <=> 3-Phosphonooxypyruvate + NADH + H+ (R01513, EC 1.1.1.95). Catalysed by D-3-phosphoglycerate dehydrogenase / 2-oxoglutarate reductase: AYR52_01490.
2. 3-Phosphonooxypyruvate => O-Phospho-L-serine. O-Phospho-L-serine + 2-Oxoglutarate <=> 3-Phosphonooxypyruvate + L-Glutamate (R04173, EC 2.6.1.52). Catalysed by phosphoserine aminotransferase: AYR52_01485.
3. O-Phospho-L-serine => L-Serine. Reaction R00582. No gene is listed for this step.

Formaldehyde assimilation, ribulose monophosphate pathway (module M00345, partly present)
1. D-Ribulose 5-phosphate + Formaldehyde => D-arabino-Hex-3-ulose 6-phosphate. Reaction R05338. No gene is listed for this step.
2. D-arabino-Hex-3-ulose 6-phosphate => D-Fructose 6-phosphate. Reaction R05339. No gene is listed for this step.
3. D-Fructose 6-phosphate => D-Fructose 1,6-bisphosphate. ATP + D-Fructose 6-phosphate <=> ADP + D-Fructose 1,6-bisphosphate (R00756, EC 2.7.1.11). Catalysed by 6-phosphofructokinase 1: AYR52_04560.
4. D-Fructose 1,6-bisphosphate <=> D-Glyceraldehyde 3-phosphate. D-Fructose 1,6-bisphosphate <=> Glycerone phosphate + D-Glyceraldehyde 3-phosphate (R01068, EC 4.1.2.13). Catalysed by fructose-bisphosphate aldolase, class II: AYR52_06245.

Further reactions
- Glycine => L-Serine. 5,10-Methylenetetrahydrofolate + Glycine + H2O <=> Tetrahydrofolate + L-Serine (R00945, EC 2.1.2.1). Catalysed by glycine hydroxymethyltransferase: glyA (AYR52_06155).
- 2-Phospho-D-glycerate <=> Phosphoenolpyruvate. 2-Phospho-D-glycerate <=> Phosphoenolpyruvate + H2O (R00658, EC 4.2.1.11). Catalysed by enolase 1/2/3: AYR52_01060, AYR52_12500.
- Acetate <=> Acetyl phosphate. ATP + Acetate <=> ADP + Acetyl phosphate (R00315, EC 2.7.2.1). Catalysed by acetate kinase: AYR52_10400, AYR52_06420, AYR52_09200.
- Acetyl phosphate <=> Acetyl-CoA. Acetyl-CoA + Orthophosphate <=> CoA + Acetyl phosphate (R00230, EC 2.3.1.8). Catalysed by phosphate acetyltransferase: eutD (AYR52_06550).
- D-Fructose 1,6-bisphosphate => D-Fructose 6-phosphate. D-Fructose 1,6-bisphosphate + H2O <=> D-Fructose 6-phosphate + Orthophosphate (R00762, EC 3.1.3.11). Catalysed by fructose-1,6-bisphosphatase III: AYR52_00140.
- L-Serine => 5,10-Methylenetetrahydromethanopterin. L-Serine + 5,6,7,8-Tetrahydromethanopterin <=> 5,10-Methylenetetrahydromethanopterin + Glycine + H2O (R09099, EC 2.1.2.1). Catalysed by glycine hydroxymethyltransferase: glyA.
- 2-Phospho-D-glycerate <=> 3-Phospho-D-glycerate (R01518, EC 5.4.2.11). Catalysed by 2,3-bisphosphoglycerate-dependent phosphoglycerate mutase: gpmA (AYR52_00525), AYR52_01600.
- Formate => CO2. Formate + NAD+ <=> H+ + CO2 + NADH (R00519, EC 1.17.1.9). Catalysed by formate dehydrogenase: AYR52_09215.
- Pyruvate => Phosphoenolpyruvate. ATP + Pyruvate + H2O <=> AMP + Phosphoenolpyruvate + Orthophosphate (R00199, EC 2.7.9.2). Catalysed by pyruvate, water dikinase: AYR52_03975.
